Organism: Chlamydomonas reinhardtii
Source: MapMan bin assignment (PLAZA 5.0)

Genes assigned to this bin (1):
- CHLRE_06g293000v5 (uncharacterized protein)

MapMan bin: Cell cycle organisation > DNA replication > elongation > DNA polymerase alpha complex > primase component POLA3
Identifier: 13.2.3.1.3
Parent bin: Cell cycle organisation > DNA replication > elongation > DNA polymerase alpha complex
